Glycolysis in Alicycliphilus denitrificans K601

Class: Carbohydrate degradation. Proteins placed by automatic annotation (unreviewed entries).

Sub-pathway: D-glyceraldehyde 3-phosphate and glycerone phosphate from D-glucose
Step 2 of 4: glucose-6-phosphate isomerase (EC 5.3.1.9). Genes: pgi (Alide2_0773, F4G723)
  alpha-D-glucose 6-phosphate = beta-D-fructose 6-phosphate [RHEA:11816]
Step 3 of 4: 6-phosphofructokinase (EC 2.7.1.11). Genes: pfkA (Alide2_1280, F4GD01)
  beta-D-fructose 6-phosphate + ATP = beta-D-fructose 1,6-bisphosphate + ADP + H(+) [RHEA:16109]
Step 4 of 4: fructose-bisphosphate aldolase (EC 4.1.2.13). Genes: Alide2_4499 (F4G9E3)
  beta-D-fructose 1,6-bisphosphate = D-glyceraldehyde 3-phosphate + dihydroxyacetone phosphate [RHEA:14729]

Sub-pathway: D-glyceraldehyde 3-phosphate from glycerone phosphate
Step 1 of 1: triose-phosphate isomerase (EC 5.3.1.1). Genes: tpiA (Alide2_4008, F4G4B1)
  D-glyceraldehyde 3-phosphate = dihydroxyacetone phosphate [RHEA:18585]

Sub-pathway: pyruvate from D-glyceraldehyde 3-phosphate
Step 2 of 5: phosphoglycerate kinase (EC 2.7.2.3). Genes: pgk (Alide2_4615, F4GAX9)
  (2R)-3-phosphoglycerate + ATP = (2R)-3-phospho-glyceroyl phosphate + ADP [RHEA:14801]
Step 3 of 5: phosphoglycerate mutase (2,3-diphosphoglycerate-dependent) (EC 5.4.2.11); phosphoglycerate mutase (2,3-diphosphoglycerate-independent) (EC 5.4.2.12). Genes: gpmA (Alide2_0997, F4G9J0)
  (2R)-2-phosphoglycerate = (2R)-3-phosphoglycerate [RHEA:15901]
Step 4 of 5: phosphopyruvate hydratase (EC 4.2.1.11). Genes: eno (Alide2_3796, F4GF17)
  (2R)-2-phosphoglycerate = phosphoenolpyruvate + H2O [RHEA:10164]
Step 5 of 5: pyruvate kinase (EC 2.7.1.40). Genes: Alide2_4500 (F4GA00)
  pyruvate + ATP = phosphoenolpyruvate + ADP + H(+) [RHEA:18157]
